Hexose metabolism in Confluentibacter flavum

Class: Carbohydrate metabolism. Proteins placed by automatic annotation (unreviewed entries).

Member: aldose 1-epimerase (EC 5.1.3.3). Genes: CSW08_15615 (A0A2N3HG35), CSW08_10105 (A0A2N3HJC1)
  alpha-D-glucose = beta-D-glucose [RHEA:10264]
